# Vesicle trafficking > post-Golgi trafficking > clathrin coated vesicle (CCV) machinery > AP-4 vacuole cargo adaptor complex

Organism: Glycine max
Source: MapMan bin assignment (PLAZA 5.0)

Vesicle trafficking > post-Golgi trafficking > clathrin coated vesicle (CCV) machinery > AP-4 vacuole cargo adaptor complex > large subunit epsilon (AP4E) (4):
LOC100779276, LOC100780202, LOC100806914, LOC100819573

Vesicle trafficking > post-Golgi trafficking > clathrin coated vesicle (CCV) machinery > AP-4 vacuole cargo adaptor complex > large subunit beta (AP4B) (2):
- LOC100801153 (beta-adaptin-like protein A)
- LOC100809730 (beta-adaptin-like protein A)

Vesicle trafficking > post-Golgi trafficking > clathrin coated vesicle (CCV) machinery > AP-4 vacuole cargo adaptor complex > medium subunit mu (AP4M) (4):
Glyma.06G029800, Glyma.02G213600, LOC100807075, LOC100800985

Vesicle trafficking > post-Golgi trafficking > clathrin coated vesicle (CCV) machinery > AP-4 vacuole cargo adaptor complex > small subunit sigma (AP4S) (2):
LOC100779465, LOC100306047

Identifier: 22.3.1.5
Parent bin: Vesicle trafficking > post-Golgi trafficking > clathrin coated vesicle (CCV) machinery
Child terms with annotated genes: Vesicle trafficking > post-Golgi trafficking > clathrin coated vesicle (CCV) machinery > AP-4 vacuole cargo adaptor complex > large subunit epsilon (AP4E) (4); Vesicle trafficking > post-Golgi trafficking > clathrin coated vesicle (CCV) machinery > AP-4 vacuole cargo adaptor complex > large subunit beta (AP4B) (2); Vesicle trafficking > post-Golgi trafficking > clathrin coated vesicle (CCV) machinery > AP-4 vacuole cargo adaptor complex > medium subunit mu (AP4M) (4); Vesicle trafficking > post-Golgi trafficking > clathrin coated vesicle (CCV) machinery > AP-4 vacuole cargo adaptor complex > small subunit sigma (AP4S) (2)
